L-isoleucine biosynthesis in Lactobacillus helveticus CIRM-BIA 953

Class: Amino-acid biosynthesis. Proteins placed by automatic annotation (unreviewed entries).

Sub-pathway: L-isoleucine from 2-oxobutanoate
Step 4 of 4: branched-chain-amino-acid transaminase (EC 2.6.1.42). Genes: LHCIRMBIA953_01622 (U4QNR6)
  L-isoleucine + 2-oxoglutarate = (S)-3-methyl-2-oxopentanoate + L-glutamate [RHEA:24801]
  L-valine + 2-oxoglutarate = 3-methyl-2-oxobutanoate + L-glutamate [RHEA:24813]
  L-leucine + 2-oxoglutarate = 4-methyl-2-oxopentanoate + L-glutamate [RHEA:18321]
